A KEGG organism pathway
Organism: Mycobacterium tuberculosis H37Rv (Prokaryotes > Bacteria > Actinomycetota > Mycobacterium)
Derived from the reference map by orthology, which does not show that the pathway is active here.

Reactions
- UDP-glucose <=> UDP-glucuronate. UDP-glucose + H2O + 2 NAD+ <=> UDP-glucuronate + 2 NADH + 2 H+ (R00286, EC 1.1.1.22). Catalysed by UDPglucose 6-dehydrogenase: udgA (Rv0322).
- D-Xylulose <=> D-Xylulose 5-phosphate. ATP + D-Xylulose <=> ADP + D-Xylulose 5-phosphate (R01639, EC 2.7.1.17). Catalysed by xylulokinase: xylB (Rv0729).
- D-Glucose 1-phosphate => UDP-glucose. UTP + D-Glucose 1-phosphate <=> Diphosphate + UDP-glucose (R00289, EC 2.7.7.9). Catalysed by UTP--glucose-1-phosphate uridylyltransferase: galU (Rv0993).
- D-Ribulose 5-phosphate <=> D-Xylulose 5-phosphate (R01529, EC 5.1.3.1). Catalysed by ribulose-phosphate 3-epimerase: rpe (Rv1408).
- D-Ribulose 1-phosphate <=> Glycerone phosphate + Glycolaldehyde (R12696, EC 4.1.2.17). Catalysed by L-fuculose-phosphate aldolase: fucA (Rv0727c).

This pathway is Pentose and glucuronate interconversions - Mycobacterium tuberculosis H37Rv.
KEGG pathway mtu00040
Class: Metabolism > Carbohydrate metabolism
